# Cellular respiration > oxidative phosphorylation > cytochrome c oxidase complex > core components > component COX3

Organism: Beta vulgaris subsp. vulgaris
Source: MapMan bin assignment (MapMan store resource 534)

Genes assigned to this bin (1):
- cox3 (cytochrome c oxidase subunit 3)

Identifier: 2.4.5.1.3
Parent bin: Cellular respiration > oxidative phosphorylation > cytochrome c oxidase complex > core components
